A KEGG organism pathway
Organism: Halanaerobium praevalens (Prokaryotes > Bacteria > Clostridia > Halanaerobium)
Projected from a reference pathway through KEGG orthologs, so not all of it need apply to this organism.

[Reactions]
- Ammonia => L-Glutamine. ATP + L-Glutamate + Ammonia <=> ADP + Orthophosphate + L-Glutamine (R00253, EC 6.3.1.2). Catalysed by glutamine synthetase: Hprae_1755.
- L-Glutamate <=> Ammonia. L-Glutamate + NADP+ + H2O <=> 2-Oxoglutarate + Ammonia + NADPH + H+ (R00248, EC 1.4.1.13, 1.4.1.4). Catalysed by glutamate dehydrogenase (NADP+): Hprae_1082; glutamate synthase (NADPH) small chain: Hprae_0891.
- L-Glutamine => L-Glutamate. 2 L-Glutamate + NADP+ <=> L-Glutamine + 2-Oxoglutarate + NADPH + H+ (R00114, EC 1.4.1.13). Catalysed by glutamate synthase (NADPH) small chain: Hprae_0891.
- CO2 => HCO3-. HCO3- + H+ <=> CO2 + H2O (R10092, EC 4.2.1.1). Catalysed by carbonic anhydrase: Hprae_1345.
- Hydroxylamine => Ammonia. Ammonia + NAD+ + H2O <=> Hydroxylamine + NADH + H+ (R00143, EC 1.7.99.1). Catalysed by hydroxylamine reductase: Hprae_0514.
- 2-Nitropropane => Nitrite. Ethylnitronate + Oxygen + Reduced FMN <=> Acetaldehyde + Nitrite + FMN + H2O (R00025, EC 1.13.12.16). Catalysed by nitronate monooxygenase: Hprae_1723.
- Nitrile => Ammonia. Nitrile + 2 H2O <=> Carboxylate + Ammonia (R00540, EC 3.5.5.1). Catalysed by nitrilase: Hprae_1182.

The pathway described above: Nitrogen metabolism - Halanaerobium praevalens
KEGG pathway hpk00910
Class: Metabolism > Energy metabolism
